MapMan bin: Amino acid metabolism > shikimate group amino acid biosynthesis > shikimate pathway > 3-dehydroquinate synthase (DHQS)
Species: Chenopodium quinoa
Database: MapMan bin assignment (MapMan store resource 546)
Identifier: 4.5.1.2
Parent bin: Amino acid metabolism > shikimate group amino acid biosynthesis > shikimate pathway

Genes assigned to this bin (2):
- aur62003338-ra
- aur62029500-ra
